Pathway: Arginine biosynthesis - Caldicellulosiruptor owensensis
KEGG pathway cow00220
Organism: Caldicellulosiruptor owensensis (Prokaryotes > Bacteria > other Bacillota > Caldicellulosiruptor)
The steps and any description are KEGG's general ones. This genome's genes are matched to them by orthology.
Class: Metabolism > Amino acid metabolism

Arginine biosynthesis, ornithine => arginine (module M00844, complete in this genome)
1. Carbamoyl phosphate + L-Ornithine => L-Citrulline. Carbamoyl phosphate + L-Ornithine <=> Orthophosphate + L-Citrulline (R01398, EC 2.1.3.3). Catalysed by ornithine carbamoyltransferase: Calow_1320.
2. L-Citrulline + L-Aspartate => N-(L-Arginino)succinate. ATP + L-Citrulline + L-Aspartate <=> AMP + Diphosphate + N-(L-Arginino)succinate (R01954, EC 6.3.4.5). Catalysed by argininosuccinate synthase: Calow_1040.
3. N-(L-Arginino)succinate => L-Arginine + Fumarate. N-(L-Arginino)succinate <=> Fumarate + L-Arginine (R01086, EC 4.3.2.1). Catalysed by argininosuccinate lyase: Calow_1039.

Arginine biosynthesis, glutamate => acetylcitrulline => arginine (module M00845, partly present)
1. L-Glutamate => N-Acetyl-L-glutamate. Acetyl-CoA + L-Glutamate <=> CoA + N-Acetyl-L-glutamate (R00259, EC 2.3.1.1). Catalysed by N-acetylglutamate synthase: Calow_1885.
2. N-Acetyl-L-glutamate => N-Acetyl-L-glutamate 5-phosphate. ATP + N-Acetyl-L-glutamate <=> ADP + N-Acetyl-L-glutamate 5-phosphate (R02649, EC 2.7.2.8). Catalysed by acetylglutamate kinase: Calow_0896.
3. N-Acetyl-L-glutamate 5-phosphate => N-Acetyl-L-glutamate 5-semialdehyde. N-Acetyl-L-glutamate 5-semialdehyde + Orthophosphate + NADP+ <=> N-Acetyl-L-glutamate 5-phosphate + NADPH + H+ (R03443, EC 1.2.1.38). Catalysed by N-acetyl-gamma-glutamyl-phosphate reductase: Calow_0897.
4. N-Acetyl-L-glutamate 5-semialdehyde => N-Acetylornithine. N-Acetylornithine + 2-Oxoglutarate <=> N-Acetyl-L-glutamate 5-semialdehyde + L-Glutamate (R02283, EC 2.6.1.11). Catalysed by acetylornithine/N-succinyldiaminopimelate aminotransferase: Calow_1581.
5. N-Acetylornithine + Carbamoyl phosphate => N-Acetyl-L-citrulline. Reaction R07245. No gene is listed for this step.
6. N-Acetyl-L-citrulline => L-Citrulline. Reaction R09107. No gene is listed for this step.
7. L-Citrulline + L-Aspartate => N-(L-Arginino)succinate. Reaction R01954 (Calow_1040), as in step 2 of module M00844.
8. N-(L-Arginino)succinate => L-Arginine + Fumarate. Reaction R01086 (Calow_1039), as in step 3 of module M00844.

Ornithine-ammonia cycle (module M00978, partly present)
1. Ammonia => L-Glutamine. ATP + L-Glutamate + Ammonia <=> ADP + Orthophosphate + L-Glutamine (R00253, EC 6.3.1.2). Catalysed by glutamine synthetase: Calow_0519.
2. L-Glutamine => Carbamoyl phosphate. 2 ATP + L-Glutamine + HCO3- + H2O <=> 2 ADP + Orthophosphate + L-Glutamate + Carbamoyl phosphate (R00575, EC 6.3.5.5). Catalysed by carbamoyl-phosphate synthase large subunit: Calow_1166, Calow_1319; carbamoyl-phosphate synthase small subunit: Calow_1318.
3. Carbamoyl phosphate => L-Citrulline. Reaction R01398 (Calow_1320), as in step 1 of module M00844.
4. L-Citrulline => N-(L-Arginino)succinate. Reaction R01954 (Calow_1040), as in step 2 of module M00844.
5. N-(L-Arginino)succinate => L-Arginine. Reaction R01086 (Calow_1039), as in step 3 of module M00844.
6. L-Arginine => CO2 + Ammonia. Reaction R13308. No gene is listed for this step.

Further reactions
* L-Glutamine => Ammonia. L-Glutamine + H2O <=> L-Glutamate + Ammonia (R00256, EC 3.5.1.2, 6.3.5.5). Catalysed by carbamoyl-phosphate synthase large subunit: Calow_1166, Calow_1319; carbamoyl-phosphate synthase small subunit: Calow_1318; phosphoribosylformylglycinamidine synthase subunit PurQ / glutaminase: Calow_1229.
* 2-Oxoglutarate => L-Glutamate. L-Aspartate + 2-Oxoglutarate <=> Oxaloacetate + L-Glutamate (R00355, EC 2.6.1.1). Catalysed by aspartate aminotransferase: Calow_0943.

Modules complete in this genome
* Arginine biosynthesis, ornithine => arginine (M00844)
